EMBL GEMs Gayadomonas joobiniege G7: Tyrosine, Tryptophan, and Phenylalanine Metabolism
Organism: Gayadomonas joobiniege G7
20 reactions and 20 genes.
The model file names no subsystems; reactions are grouped by the subsystem or pathway that their identifiers have in BiGG, VMH, KEGG or MetaCyc, so a group may be only a fragment of its pathway.

- D-Erythrose 4-phosphate + H2O + Phosphoenolpyruvate → 2-Dehydro-3-deoxy-D-arabino-heptonate 7-phosphate + Phosphate in the cytosol. 3-deoxy-D-arabino-heptulosonate 7-phosphate synthetase (EC 2.5.1.54), encoded by WP_017445485.1 or WP_017445561.1.
- 2-Dehydro-3-deoxy-D-arabino-heptonate 7-phosphate → 3-Dehydroquinate + Phosphate in the cytosol. 3-dehydroquinate synthase (EC 4.2.3.4), encoded by WP_017444117.1.
- 3-Dehydroquinate → 3-Dehydroshikimate + H2O in the cytosol. 3-dehydroquinate dehydratase, irreversible (EC 4.2.1.10), encoded by WP_017443687.1.
- 3-Dehydroshikimate + H+ + NADPH ⇌ NADP+ + Shikimate in the cytosol. Shikimate dehydrogenase (EC 1.1.1.282), encoded by WP_017444224.1.
- ATP + Shikimate → ADP + H+ + Shikimate 5-phosphate in the cytosol. Shikimate kinase (EC 2.7.1.71), encoded by WP_017444116.1.
- Phosphoenolpyruvate + Shikimate 5-phosphate ⇌ 5-O-(1-Carboxyvinyl)-3-phosphoshikimate + Phosphate in the cytosol. 3-phosphoshikimate 1-carboxyvinyltransferase (EC 2.5.1.19), encoded by WP_017445862.1.
- 5-O-(1-Carboxyvinyl)-3-phosphoshikimate → Chorismate + Phosphate in the cytosol. Chorismate synthase (EC 4.2.3.5), encoded by WP_017445648.1.
- Chorismate + L-Glutamine → Anthranilate + L-Glutamate + H+ + Pyruvate in the cytosol. Anthranilate synthase (EC 4.1.3.27), encoded by WP_017444961.1 or (WP_017445635.1 and WP_017445637.1).
- Anthranilate + 5-Phospho-alpha-D-ribose 1-diphosphate → Diphosphate + N-(5-Phospho-D-ribosyl)anthranilate in the cytosol. Anthranilate phosphoribosyltransferase (EC 2.4.2.18), encoded by WP_017445637.1 or WP_017445849.1.
- N-(5-Phospho-D-ribosyl)anthranilate → 1-(2-Carboxyphenylamino)-1-deoxy-D-ribulose 5-phosphate in the cytosol. Phosphoribosylanthranilate isomerase (irreversible) (EC 5.3.1.24), encoded by WP_017445638.1.
- 1-(2-Carboxyphenylamino)-1-deoxy-D-ribulose 5-phosphate + H+ → C'-(3-Indolyl)-glycerol 3-phosphate + CO2 + H2O in the cytosol. Indole-3-glycerol-phosphate synthase (EC 4.1.1.48), encoded by WP_017445638.1.
- C'-(3-Indolyl)-glycerol 3-phosphate + L-Serine → Glyceraldehyde 3-phosphate + H2O + L-Tryptophan in the cytosol. Tryptophan synthase (indoleglycerol phosphate) (EC 4.2.1.20), encoded by WP_017445639.1 and WP_017445640.1.
- C'-(3-Indolyl)-glycerol 3-phosphate → Glyceraldehyde 3-phosphate + Indole in the cytosol. Tryptophan synthase (indoleglycerol phosphate) (EC 4.2.1.20), encoded by WP_017445639.1 and WP_017445640.1.
- Indole + L-Serine → H2O + L-Tryptophan in the cytosol. Tryptophan synthase (indole) (EC 4.2.1.20), encoded by WP_017445639.1 and WP_017445640.1.
- 2-Oxoglutarate + L-Phenylalanine ⇌ L-Glutamate + Phenylpyruvate in the cytosol. Phenylalanine transaminase (EC 2.6.1.9), encoded by WP_017443931.1 or WP_017445362.1 or WP_017445421.1.
- 2-Oxoglutarate + L-Tyrosine ⇌ 3-(4-Hydroxyphenyl)pyruvate + L-Glutamate in the cytosol. Tyrosine transaminase (EC 2.6.1.1, 2.6.1.5, 2.6.1.57), encoded by WP_017445362.1 or WP_017445421.1.
- Chorismate → Prephenate in the cytosol. Chorismate mutase (EC 5.4.99.5), encoded by WP_017445055.1 or WP_017445560.1.
- NAD+ + Prephenate → 3-(4-Hydroxyphenyl)pyruvate + CO2 + NADH in the cytosol. Prephenate dehydrogenase (EC 1.3.1.12), encoded by WP_017445560.1.
- H+ + Prephenate → CO2 + H2O + Phenylpyruvate in the cytosol. Prephenate dehydratase (EC 4.2.1.91), encoded by WP_017445055.1.
- H+ + Indolepyruvate ⇌ CO2 + Indole 3 acetaldehyde in the cytosol. Indole 3 pyruvate decarboxylase (EC 4.1.1.74), no gene assigned.

Genes: WP_017445637.1, WP_017445849.1, WP_017444961.1, WP_017445635.1, WP_017445055.1, WP_017445560.1, WP_017445648.1, WP_017445485.1, WP_017445561.1, WP_017444117.1, WP_017443687.1, WP_017445638.1, WP_017443931.1, WP_017445362.1, WP_017445421.1, WP_017445862.1, WP_017444224.1, WP_017444116.1, WP_017445639.1, WP_017445640.1